3-deoxy-D-manno-octulosonate biosynthesis in Marinomonas profundimaris

Class: Carbohydrate biosynthesis. Proteins placed by automatic annotation (unreviewed entries).

Sub-pathway: 3-deoxy-D-manno-octulosonate from D-ribulose 5-phosphate
Step 2 of 3: 3-deoxy-8-phosphooctulonate synthase (EC 2.5.1.55). Genes: kdsA (D104_15045, W1RNQ8)
  D-arabinose 5-phosphate + phosphoenolpyruvate + H2O = 3-deoxy-alpha-D-manno-2-octulosonate-8-phosphate + phosphate [RHEA:14053]
